Zymosterol biosynthesis in Xenopus tropicalis

Class: Steroid biosynthesis. Proteins placed by automatic annotation (unreviewed entries).

Sub-pathway: zymosterol from lanosterol
Step 5 of 6: 3beta-hydroxysteroid 3-dehydrogenase (EC 1.1.1.270); 3beta-(or 20alpha)-hydroxysteroid dehydrogenase (EC 1.1.1.210); 17beta-estradiol 17-dehydrogenase (EC 1.1.1.62). Genes: hsd17b7 (A0A8J0PH40)
  a 3beta-hydroxysteroid + NADP(+) = a 3-oxosteroid + NADPH + H(+) [RHEA:34787]
  3-dehydro-4alpha-methylzymosterol + NADPH + H(+) = 4alpha-methylzymosterol + NADP(+) [RHEA:36379]
  5alpha-androstane-3beta,17beta-diol + NADP(+) = 17beta-hydroxy-5alpha-androstan-3-one + NADPH + H(+) [RHEA:16297]
  4alpha-methyl-5alpha-cholest-8-en-3-one + NADPH + H(+) = 4alpha-methyl-5alpha-cholest-8-en-3beta-ol + NADP(+) [RHEA:46832]
  zymosterone + NADPH + H(+) = zymosterol + NADP(+) [RHEA:33459]
  5alpha-cholest-8-en-3-one + NADPH + H(+) = 5alpha-cholest-8-en-3beta-ol + NADP(+) [RHEA:46852]
  4alpha-methyl-5alpha-cholest-7-en-3beta-ol + NADP(+) = 4alpha-methyl-5alpha-cholest-7-en-3-one + NADPH + H(+) [RHEA:18409]
  17beta-estradiol + NADP(+) = estrone + NADPH + H(+) [RHEA:24616]
Step 5 of 6: 3beta-hydroxysteroid 3-dehydrogenase (EC 1.1.1.270); 17beta-estradiol 17-dehydrogenase (EC 1.1.1.62); 3beta-(or 20alpha)-hydroxysteroid dehydrogenase (EC 1.1.1.210). Genes: hsd17b7 (B1WBE8)
  a 3beta-hydroxysteroid + NADP(+) = a 3-oxosteroid + NADPH + H(+) [RHEA:34787]
  3-dehydro-4alpha-methylzymosterol + NADPH + H(+) = 4alpha-methylzymosterol + NADP(+) [RHEA:36379]
  5alpha-cholest-8-en-3-one + NADPH + H(+) = 5alpha-cholest-8-en-3beta-ol + NADP(+) [RHEA:46852]
  17beta-estradiol + NADP(+) = estrone + NADPH + H(+) [RHEA:24616]
  zymosterone + NADPH + H(+) = zymosterol + NADP(+) [RHEA:33459]
  4alpha-methyl-5alpha-cholest-8-en-3-one + NADPH + H(+) = 4alpha-methyl-5alpha-cholest-8-en-3beta-ol + NADP(+) [RHEA:46832]
  5alpha-androstane-3beta,17beta-diol + NADP(+) = 17beta-hydroxy-5alpha-androstan-3-one + NADPH + H(+) [RHEA:16297]
  4alpha-methyl-5alpha-cholest-7-en-3beta-ol + NADP(+) = 4alpha-methyl-5alpha-cholest-7-en-3-one + NADPH + H(+) [RHEA:18409]
